Organism: Zoysia pacifica
Source: PlantRegMap
Method: promoter motif matches that lie in conserved elements or pass the FunTFBS conservation filter

Targets with a functional binding site (FunTFBS) (164):
Zpz_sc04629.1.g00040.1.am.mk, Zpz_sc00984.1.g00170.1.am.mk, Zpz_sc02950.1.g00010.1.am.mk, Zpz_sc04088.1.g00070.1.am.mk, Zpz_sc00546.1.g00140.1.am.mk, Zpz_sc00802.1.g00200.1.am.mk, Zpz_sc00209.1.g00020.1.am.mk, Zpz_sc00020.1.g00510.1.am.mk, Zpz_sc01144.1.g00110.1.sm.mk, Zpz_sc00277.1.g00100.1.sm.mkhc, Zpz_sc01829.1.g00150.1.am.mk, Zpz_sc00475.1.g00340.1.sm.mk, Zpz_sc02083.1.g00050.1.sm.mk, Zpz_sc00607.1.g00280.1.am.mk, Zpz_sc00509.1.g00210.1.sm.mk, Zpz_sc04079.1.g00020.1.am.mk, Zpz_sc00035.1.g00370.1.sm.mkhc, Zpz_sc02117.1.g00020.1.sm.mkhc, Zpz_sc01382.1.g00090.1.sm.mkhc, Zpz_sc00300.1.g00290.1.am.mk, Zpz_sc00065.1.g00350.1.sm.mkhc, Zpz_sc00057.1.g00140.1.am.mk, Zpz_sc02048.1.g00030.1.am.mk, Zpz_sc04569.1.g00040.1.sm.mk, Zpz_sc01391.1.g00080.1.am.mk,
Zpz_sc02709.1.g00060.1.am.mk, Zpz_sc03246.1.g00020.1.sm.mk, Zpz_sc00576.1.g00040.1.sm.mkhc, Zpz_sc00928.1.g00030.1.am.mk, Zpz_sc00045.1.g00270.1.am.mk, Zpz_sc04603.1.g00050.1.am.mk, Zpz_sc01012.1.g00090.1.sm.mk, Zpz_sc02243.1.g00040.1.am.mkhc, Zpz_sc00931.1.g00090.1.am.mk, Zpz_sc00735.1.g00030.1.am.mk, Zpz_sc02413.1.g00050.1.am.mk, Zpz_sc00973.1.g00120.1.sm.mkhc, Zpz_sc00002.1.g01440.1.am.mk, Zpz_sc00168.1.g00410.1.am.mk, Zpz_sc00284.1.g00010.1.am.mk, Zpz_sc00353.1.g00120.1.am.mk, Zpz_sc01453.1.g00060.1.sm.mkhc, Zpz_sc01094.1.g00110.1.sm.mk, Zpz_sc02337.1.g00060.1.am.mk, Zpz_sc00031.1.g00320.1.sm.mk, Zpz_sc01257.1.g00040.1.sm.mk, Zpz_sc00015.1.g01040.1.am.mk, Zpz_sc00424.1.g00090.1.sm.mk, Zpz_sc04509.1.g00030.1.am.mk, Zpz_sc00170.1.g00090.1.am.mk,
Zpz_sc02173.1.g00010.1.am.mk, Zpz_sc00030.1.g00370.1.sm.mk, Zpz_sc01946.1.g00040.1.sm.mkhc, Zpz_sc01799.1.g00090.1.am.mk, Zpz_sc00341.1.g00220.1.sm.mk, Zpz_sc00911.1.g00200.1.am.mk, Zpz_sc00905.1.g00040.1.am.mk, Zpz_sc02239.1.g00090.1.am.mk, Zpz_sc00294.1.g00230.1.am.mk, Zpz_sc00168.1.g00400.1.sm.mkhc, Zpz_sc00045.1.g00740.1.am.mk, Zpz_sc04144.1.g00010.1.sm.mk, Zpz_sc00697.1.g00170.1.sm.mkhc, Zpz_sc01524.1.g00150.1.am.mk, Zpz_sc01978.1.g00010.1.am.mk, Zpz_sc01236.1.g00060.1.am.mk, Zpz_sc02287.1.g00070.1.sm.mk, Zpz_sc02148.1.g00080.1.sm.mk, Zpz_sc02730.1.g00080.1.sm.mk, Zpz_sc03711.1.g00040.1.am.mk, Zpz_sc00692.1.g00060.1.am.mkhc, Zpz_sc00556.1.g00060.1.sm.mk, Zpz_sc00821.1.g00090.1.am.mk, Zpz_sc00141.1.g00400.1.am.mk, Zpz_sc00042.1.g00470.1.am.mk,
Zpz_sc01324.1.g00100.1.am.mk, Zpz_sc00141.1.g00390.1.am.mk, Zpz_sc00291.1.g00270.1.am.mk, Zpz_sc02644.1.g00060.1.am.mk, Zpz_sc03478.1.g00050.1.am.mk, Zpz_sc03881.1.g00020.1.am.mkhc, Zpz_sc01069.1.g00020.1.am.mk, Zpz_sc01421.1.g00170.1.am.mk, Zpz_sc01237.1.g00020.1.am.mk, Zpz_sc01899.1.g00060.1.sm.mk, Zpz_sc00717.1.g00170.1.am.mk, Zpz_sc00491.1.g00240.1.am.mk, Zpz_sc01571.1.g00020.1.sm.mkhc, Zpz_sc03320.1.g00040.1.am.mk, Zpz_sc00889.1.g00030.1.sm.mk, Zpz_sc02374.1.g00040.1.am.mk, Zpz_sc01324.1.g00090.1.am.mk, Zpz_sc00944.1.g00060.1.sm.mkhc, Zpz_sc00644.1.g00080.1.am.mk, Zpz_sc02089.1.g00040.1.am.mk, Zpz_sc00120.1.g00530.1.sm.mk, Zpz_sc00141.1.g00180.1.am.mk, Zpz_sc01106.1.g00130.1.sm.mkhc, Zpz_sc01617.1.g00060.1.am.mk, Zpz_sc00755.1.g00100.1.am.mk,
Zpz_sc00269.1.g00030.1.am.mk, Zpz_sc03282.1.g00080.1.sm.mk, Zpz_sc01325.1.g00070.1.am.mkhc, Zpz_sc01375.1.g00090.1.am.mk, Zpz_sc00755.1.g00070.1.am.mk, Zpz_sc02364.1.g00090.1.am.mk, Zpz_sc00800.1.g00300.1.am.mk, Zpz_sc00016.1.g00940.1.sm.mkhc, Zpz_sc01728.1.g00090.1.am.mk, Zpz_sc02456.1.g00070.1.am.mk, Zpz_sc01115.1.g00040.1.sm.mk, Zpz_sc00167.1.g00210.1.am.mk, Zpz_sc01187.1.g00050.1.am.mk, Zpz_sc00034.1.g00810.1.am.mk, Zpz_sc00504.1.g00020.1.sm.mkhc, Zpz_sc01454.1.g00210.1.am.mk, Zpz_sc00193.1.g00040.1.am.mk, Zpz_sc00060.1.g00230.1.am.mk, Zpz_sc03988.1.g00060.1.am.mkhc, Zpz_sc00431.1.g00050.1.am.mk, Zpz_sc03391.1.g00100.1.sm.mkhc, Zpz_sc01263.1.g00150.1.am.mk, Zpz_sc00479.1.g00060.1.sm.mkhc, Zpz_sc03645.1.g00020.1.am.mk, Zpz_sc00134.1.g00090.1.am.mk,
Zpz_sc02937.1.g00090.1.sm.mkhc, Zpz_sc00835.1.g00310.1.am.mk, Zpz_sc04125.1.g00020.1.am.mk, Zpz_sc00576.1.g00070.1.am.mk, Zpz_sc01414.1.g00020.1.am.mk, Zpz_sc03319.1.g00100.1.am.mk, Zpz_sc01396.1.g00030.1.sm.mk, Zpz_sc00635.1.g00210.1.am.mkhc, Zpz_sc01933.1.g00010.1.am.mk, Zpz_sc00368.1.g00100.1.am.mkhc, Zpz_sc00424.1.g00080.1.am.mk, Zpz_sc02114.1.g00070.1.am.mk, Zpz_sc00944.1.g00070.1.sm.mk, Zpz_sc02705.1.g00070.1.am.mk, Zpz_sc01451.1.g00140.1.am.mk, Zpz_sc01203.1.g00010.1.am.mk, Zpz_sc04050.1.g00070.1.am.mk, Zpz_sc04418.1.g00020.1.sm.mkhc, Zpz_sc00908.1.g00080.1.am.mk, Zpz_sc01069.1.g00030.1.am.mk, Zpz_sc03459.1.g00010.1.sm.mkhc, Zpz_sc01049.1.g00080.1.am.mk, Zpz_sc00046.1.g00580.1.sm.mkhc, Zpz_sc00030.1.g00740.1.am.mk, Zpz_sc03028.1.g00090.1.sm.mkhc,
Zpz_sc00124.1.g00160.1.sm.mkhc, Zpz_sc00300.1.g00300.1.am.mk, Zpz_sc01223.1.g00120.1.am.mkhc, Zpz_sc00534.1.g00130.1.am.mk, Zpz_sc00466.1.g00250.1.am.mk, Zpz_sc01331.1.g00290.1.am.mk, Zpz_sc02306.1.g00020.1.am.mk, Zpz_sc00076.1.g00060.1.am.mk, Zpz_sc01084.1.g00180.1.am.mk, Zpz_sc02833.1.g00040.1.am.mk, Zpz_sc00220.1.g00160.1.am.mk, Zpz_sc00800.1.g00020.1.sm.mkhc, Zpz_sc00221.1.g00060.1.sm.mk, Zpz_sc00859.1.g00100.1.am.mk

Targets with a motif in a conserved element (135):
Zpz_sc00001.1.g01570.1.am.mk, Zpz_sc00004.1.g00440.1.am.mk, Zpz_sc00007.1.g00700.1.am.mk, Zpz_sc00013.1.g00320.1.am.mk, Zpz_sc00024.1.g00060.1.am.mk, Zpz_sc00045.1.g00140.1.am.mk, Zpz_sc00046.1.g00220.1.sm.mk, Zpz_sc00049.1.g00100.1.sm.mkhc, Zpz_sc00051.1.g00100.1.sm.mk, Zpz_sc00091.1.g00270.1.sm.mkhc, Zpz_sc00091.1.g00280.1.sm.mk, Zpz_sc00095.1.g00220.1.am.mk, Zpz_sc00097.1.g00810.1.am.mk, Zpz_sc00109.1.g00700.1.am.mk, Zpz_sc00110.1.g00510.1.am.mk, Zpz_sc00117.1.g00230.1.sm.mk, Zpz_sc00121.1.g00420.1.sm.mk, Zpz_sc00121.1.g00430.1.sm.mkhc, Zpz_sc00125.1.g00330.1.am.mk, Zpz_sc00142.1.g00200.1.am.mk, Zpz_sc00176.1.g00100.1.sm.mk, Zpz_sc00186.1.g00220.1.am.mk, Zpz_sc00194.1.g00220.1.am.mk, Zpz_sc00194.1.g00560.1.sm.mk, Zpz_sc00200.1.g00130.1.sm.mk,
Zpz_sc00237.1.g00370.1.am.mk, Zpz_sc00244.1.g00180.1.am.mk, Zpz_sc00277.1.g00440.1.am.mk, Zpz_sc00282.1.g00150.1.sm.mk, Zpz_sc00284.1.g00280.1.es.mkhc, Zpz_sc00292.1.g00160.1.sm.mkhc, Zpz_sc00294.1.g00220.1.am.mk, Zpz_sc00315.1.g00340.1.sm.mk, Zpz_sc00356.1.g00130.1.sm.mk, Zpz_sc00363.1.g00400.1.am.mkhc, Zpz_sc00385.1.g00170.1.am.mk, Zpz_sc00426.1.g00040.1.sm.mkhc, Zpz_sc00438.1.g00300.1.am.mk, Zpz_sc00459.1.g00010.1.am.mk, Zpz_sc00459.1.g00090.1.sm.mkhc, Zpz_sc00480.1.g00130.1.am.mk, Zpz_sc00483.1.g00250.1.am.mk, Zpz_sc00483.1.g00260.1.am.mkhc, Zpz_sc00496.1.g00220.1.sm.mkhc, Zpz_sc00506.1.g00160.1.sm.mkhc, Zpz_sc00543.1.g00270.1.am.mk, Zpz_sc00545.1.g00100.1.am.mk, Zpz_sc00579.1.g00060.1.am.mk, Zpz_sc00586.1.g00210.1.am.mkhc, Zpz_sc00588.1.g00310.1.am.mk,
Zpz_sc00606.1.g00290.1.sm.mkhc, Zpz_sc00629.1.g00160.1.am.mkhc, Zpz_sc00690.1.g00120.1.sm.mkhc, Zpz_sc00767.1.g00050.1.sm.mkhc, Zpz_sc00767.1.g00080.1.es.mkhc, Zpz_sc00797.1.g00070.1.es.mkhc, Zpz_sc00812.1.g00070.1.sm.mk, Zpz_sc00821.1.g00070.1.sm.mk, Zpz_sc00829.1.g00060.1.sm.mk, Zpz_sc00852.1.g00100.1.am.mk, Zpz_sc00868.1.g00200.1.am.mk, Zpz_sc00875.1.g00190.1.am.mk, Zpz_sc00899.1.g00180.1.am.mk, Zpz_sc00940.1.g00100.1.sm.mkhc, Zpz_sc00948.1.g00050.1.sm.mkhc, Zpz_sc00970.1.g00160.1.am.mkhc, Zpz_sc00986.1.g00080.1.sm.mk, Zpz_sc01008.1.g00200.1.am.mk, Zpz_sc01022.1.g00180.1.am.mk, Zpz_sc01032.1.g00020.1.am.mk, Zpz_sc01051.1.g00070.1.am.mk, Zpz_sc01115.1.g00230.1.sm.mk, Zpz_sc01115.1.g00260.1.sm.mk, Zpz_sc01147.1.g00240.1.am.mk, Zpz_sc01203.1.g00040.1.am.mk,
Zpz_sc01220.1.g00080.1.am.mk, Zpz_sc01243.1.g00040.1.am.mk, Zpz_sc01278.1.g00140.1.sm.mk, Zpz_sc01280.1.g00070.1.am.mk, Zpz_sc01282.1.g00240.1.am.mk, Zpz_sc01285.1.g00070.1.sm.mk, Zpz_sc01289.1.g00180.1.sm.mk, Zpz_sc01346.1.g00120.1.am.mk, Zpz_sc01348.1.g00070.1.am.mk, Zpz_sc01394.1.g00190.1.am.mk, Zpz_sc01405.1.g00160.1.sm.mk, Zpz_sc01451.1.g00050.1.am.mkhc, Zpz_sc01578.1.g00080.1.am.mk, Zpz_sc01578.1.g00090.1.sm.mk, Zpz_sc01615.1.g00070.1.am.mk, Zpz_sc01619.1.g00110.1.sm.mkhc, Zpz_sc01680.1.g00120.1.am.mk, Zpz_sc01680.1.g00130.1.am.mk, Zpz_sc01683.1.g00080.1.sm.mkhc, Zpz_sc01705.1.g00030.1.sm.mk, Zpz_sc01774.1.g00060.1.sm.mkhc, Zpz_sc01793.1.g00130.1.am.mk, Zpz_sc01827.1.g00160.1.am.mk, Zpz_sc02060.1.g00070.1.am.mk, Zpz_sc02060.1.g00080.1.sm.mk,
Zpz_sc02106.1.g00050.1.am.mk, Zpz_sc02156.1.g00060.1.sm.mk, Zpz_sc02282.1.g00030.1.sm.mk, Zpz_sc02333.1.g00070.1.sm.mk, Zpz_sc02370.1.g00030.1.am.mk, Zpz_sc02395.1.g00130.1.sm.mk, Zpz_sc02520.1.g00040.1.am.mk, Zpz_sc02565.1.g00020.1.sm.mk, Zpz_sc02572.1.g00030.1.am.mk, Zpz_sc02655.1.g00090.1.sm.mkhc, Zpz_sc02701.1.g00010.1.am.mk, Zpz_sc02741.1.g00010.1.am.mk, Zpz_sc02914.1.g00050.1.am.mkhc, Zpz_sc02970.1.g00010.1.am.mk, Zpz_sc02982.1.g00040.1.am.mk, Zpz_sc02988.1.g00030.1.am.mk, Zpz_sc03013.1.g00040.1.sm.mkhc, Zpz_sc03358.1.g00030.1.am.mk, Zpz_sc03381.1.g00020.1.sm.mk, Zpz_sc03461.1.g00020.1.am.mkhc, Zpz_sc03463.1.g00010.1.sm.mk, Zpz_sc03466.1.g00040.1.am.mk, Zpz_sc03483.1.g00010.1.am.mk, Zpz_sc03526.1.g00080.1.sm.mk, Zpz_sc03534.1.g00040.1.sm.mk,
Zpz_sc03536.1.g00040.1.sm.mk, Zpz_sc03603.1.g00050.1.sm.mkhc, Zpz_sc03737.1.g00030.1.am.mk, Zpz_sc03751.1.g00030.1.sm.mk, Zpz_sc03908.1.g00010.1.sm.mkhc, Zpz_sc04358.1.g00010.1.am.mk, Zpz_sc04428.1.g00010.1.sm.mk, Zpz_sc04624.1.g00020.1.am.mkhc, Zpz_sc04772.1.g00010.1.am.mk, Zpz_sc05089.1.g00010.1.sm.mkhc

Regulon: Zpz_sc01126.1.g00020.1.sm.mkhc targets
